A KEGG organism pathway
Organism: Glossina fuscipes (tsetse fly) (Eukaryotes > Animals > Insects > Diptera)
Projected from a reference pathway through KEGG orthologs, so not all of it need apply to this organism.

## Reaction sequence 1
Step 1: 3-Phospho-D-glycerate <=> 3-Phosphonooxypyruvate. 3-Phospho-D-glycerate + NAD+ <=> 3-Phosphonooxypyruvate + NADH + H+ (R01513, EC 1.1.1.95). Catalysed by D-3-phosphoglycerate dehydrogenase / 2-oxoglutarate reductase: 119633483, 119633493.
Step 2: 3-Phosphonooxypyruvate <=> O-Phospho-L-serine. O-Phospho-L-serine + 2-Oxoglutarate <=> 3-Phosphonooxypyruvate + L-Glutamate (R04173, EC 2.6.1.52). Catalysed by phosphoserine aminotransferase: 119634961.
Step 3: O-Phospho-L-serine => L-Serine. O-Phospho-L-serine + H2O <=> L-Serine + Orthophosphate (R00582, EC 3.1.3.3). Catalysed by phosphoserine phosphatase: aay (119632460).

## Reaction sequence 2
Step 1: Glycine + Lipoylprotein <=> [Protein]-S8-aminomethyldihydrolipoyllysine + CO2 (R03425, EC 1.4.4.2). Catalysed by glycine cleavage system P protein (glycine dehydrogenase): 119634611.
Step 2: [Protein]-S8-aminomethyldihydrolipoyllysine + Tetrahydrofolate <=> Dihydrolipoylprotein + 5,10-Methylenetetrahydrofolate + Ammonia (R04125, EC 2.1.2.10). Catalysed by glycine cleavage system T protein (aminomethyltransferase): 119631593.
Step 3: Dihydrolipoylprotein => Lipoylprotein. Dihydrolipoylprotein + NAD+ <=> Lipoylprotein + NADH + H+ (R03815, EC 1.8.1.4). Catalysed by dihydrolipoyl dehydrogenase: 119632653.
Step 4: From the substrate of step 2: Glycine + Tetrahydrofolate => Ammonia + 5,10-Methylenetetrahydrofolate. Glycine + Tetrahydrofolate + NAD+ <=> 5,10-Methylenetetrahydrofolate + Ammonia + CO2 + NADH + H+ (R01221, EC 1.4.1.27). Catalysed by glycine cleavage system P protein (glycine dehydrogenase): 119634611; dihydrolipoyl dehydrogenase: 119632653; glycine cleavage system T protein (aminomethyltransferase): 119631593; glycine cleavage system H protein: ppl (119645354).

## Reaction sequence 3
Step 1: L-Serine + L-Homocysteine => L-Cystathionine. L-Serine + L-Homocysteine <=> L-Cystathionine + H2O (R01290, EC 4.2.1.22). Catalysed by cystathionine beta-synthase: 119644679.
Step 2: L-Cystathionine <=> L-Cysteine. L-Cystathionine + H2O <=> L-Cysteine + Ammonia + 2-Oxobutanoate (R01001, EC 4.4.1.1). Catalysed by cystathionine gamma-lyase: Cth (119633442).

## Further reactions
Glycine <=> L-Serine. 5,10-Methylenetetrahydrofolate + Glycine + H2O <=> Tetrahydrofolate + L-Serine (R00945, EC 2.1.2.1). Catalysed by glycine hydroxymethyltransferase: Shmt (119635726).
Sarcosine => Glycine. Sarcosine + Tetrahydrofolate + Electron-transferring flavoprotein <=> Glycine + 5,10-Methylenetetrahydrofolate + Reduced electron-transferring flavoprotein (R00611, EC 1.5.8.3). Catalysed by sarcosine dehydrogenase: Sardh (119641567).
Betaine aldehyde => Betaine. Betaine aldehyde + NAD+ + H2O <=> Betaine + NADH + 2 H+ (R02565, EC 1.2.1.8). Catalysed by aldehyde dehydrogenase family 7 member A1: Aldh7A1 (119637877).
Betaine aldehyde => Betaine. Betaine aldehyde + NADP+ + H2O <=> Betaine + NADPH + 2 H+ (R02566, EC 1.2.1.8). Catalysed by aldehyde dehydrogenase family 7 member A1: Aldh7A1.
L-Threonine <=> Glycine. L-Threonine <=> Glycine + Acetaldehyde (R00751, EC 4.1.2.48). Catalysed by threonine aldolase: 119634786, 119640006.
Glycine => Glyoxylate. Glycine + H2O + Oxygen <=> Glyoxylate + Ammonia + Hydrogen peroxide (R00366, EC 1.4.3.3). Catalysed by D-amino-acid oxidase: Daao2 (119638517).
Glycine <=> Sarcosine. S-Adenosyl-L-methionine + Glycine <=> S-Adenosyl-L-homocysteine + Sarcosine (R00367, EC 2.1.1.20). Catalysed by glycine N-methyltransferase: 119639614.
Glycine <=> L-2-Amino-3-oxobutanoic acid. Acetyl-CoA + Glycine <=> CoA + L-2-Amino-3-oxobutanoic acid (R00371, EC 2.3.1.29). Catalysed by glycine C-acetyltransferase: Gcat (119635771).
Aminoacetone => Methylglyoxal. Aminoacetone + H2O + Oxygen <=> Methylglyoxal + Ammonia + Hydrogen peroxide (R02529, EC 1.4.3.4). Catalysed by monoamine oxidase: shps (119634545).
Glycine <=> Glyoxylate. Glycine + 2-Oxoglutarate <=> Glyoxylate + L-Glutamate (R00372, EC 2.6.1.44). Catalysed by alanine-glyoxylate transaminase / (R)-3-amino-2-methylpropionate-pyruvate transaminase: 119632010; alanine-glyoxylate transaminase / serine-glyoxylate transaminase / serine-pyruvate transaminase: Agxt (119645224).
Glycine => 5-Aminolevulinate. Succinyl-CoA + Glycine <=> 5-Aminolevulinate + CoA + CO2 (R00830, EC 2.3.1.37). Catalysed by 5-aminolevulinate synthase: Alas (119636037).
Glycine <=> L-Allothreonine. L-Allothreonine <=> Glycine + Acetaldehyde (R06171, EC 4.1.2.48). Catalysed by threonine aldolase: 119634786, 119640006.
L-Threonine => L-2-Amino-3-oxobutanoic acid. L-Threonine + NAD+ <=> L-2-Amino-3-oxobutanoic acid + NADH + H+ (R01465, EC 1.1.1.103). Catalysed by threonine 3-dehydrogenase: Tdh (119631323).
L-Serine <=> Hydroxypyruvate. L-Serine + Pyruvate <=> Hydroxypyruvate + L-Alanine (R00585, EC 2.6.1.51). Catalysed by alanine-glyoxylate transaminase / serine-glyoxylate transaminase / serine-pyruvate transaminase: Agxt.
L-Serine <=> Glycine. L-Serine + Glyoxylate <=> Hydroxypyruvate + Glycine (R00588, EC 2.6.1.45). Catalysed by alanine-glyoxylate transaminase / serine-glyoxylate transaminase / serine-pyruvate transaminase: Agxt.
L-Serine => L-Cysteine. L-Serine + Hydrogen sulfide <=> L-Cysteine + H2O (R00891, EC 4.2.1.22). Catalysed by cystathionine beta-synthase: 119644679.
D-Glycerate <=> Hydroxypyruvate. D-Glycerate + NAD+ <=> Hydroxypyruvate + NADH + H+ (R01388, EC 1.1.1.81). Catalysed by glyoxylate/hydroxypyruvate reductase: 119643384.
D-Glycerate <=> Hydroxypyruvate. D-Glycerate + NADP+ <=> Hydroxypyruvate + NADPH + H+ (R01392, EC 1.1.1.79, 1.1.1.81). Catalysed by glyoxylate/hydroxypyruvate reductase: 119643384.
D-Glycerate => 2-Phospho-D-glycerate. D-Glycerate + ATP <=> 2-Phospho-D-glycerate + ADP (R08572, EC 2.7.1.165). Catalysed by glycerate 2-kinase: 119640483.
2-Phospho-D-glycerate <=> 3-Phospho-D-glycerate (R01518, EC 5.4.2.11). Catalysed by 2,3-bisphosphoglycerate-dependent phosphoglycerate mutase: 119634947, 119640881.

This pathway is Glycine, serine and threonine metabolism - Glossina fuscipes (tsetse fly).
KEGG pathway gfs00260
Class: Metabolism > Amino acid metabolism

## Modules complete in this genome
Serine biosynthesis, glycerate-3P => serine (M00020)
Cysteine biosynthesis, homocysteine + serine => cysteine (M00338)
Glycine cleavage system (M00621)
